Organism: Tinamus guttatus. Proteins placed by automatic annotation (unreviewed entries).

Sub-pathway: D-glyceraldehyde 3-phosphate and glycerone phosphate from D-glucose
Step 1 of 4: hexokinase (EC 2.7.1.1); glucokinase (EC 2.7.1.2). Genes: N309_09285 (A0A099YVK3), N309_04663 (A0A099Z1X4), N309_15546 (A0A099ZQ82)
  D-glucose + ATP = D-glucose 6-phosphate + ADP + H(+) [RHEA:17825]
  a D-hexose + ATP = a D-hexose 6-phosphate + ADP + H(+) [RHEA:22740]
  D-fructose + ATP = D-fructose 6-phosphate + ADP + H(+) [RHEA:16125]
Step 2 of 4: glucose-6-phosphate isomerase (EC 5.3.1.9). Genes: pgi (N309_04974, A0A099Z5Y3)
  alpha-D-glucose 6-phosphate = beta-D-fructose 6-phosphate [RHEA:11816]
Step 3 of 4: 6-phosphofructokinase (EC 2.7.1.11). Genes: N309_09017 (A0A099Z269), N309_07356 (A0A099ZQP5)
  beta-D-fructose 6-phosphate + ATP = beta-D-fructose 1,6-bisphosphate + ADP + H(+) [RHEA:16109]
Step 4 of 4: fructose-bisphosphate aldolase (EC 4.1.2.13). Genes: N309_13513 (A0A099Z3C3)
  beta-D-fructose 1,6-bisphosphate = D-glyceraldehyde 3-phosphate + dihydroxyacetone phosphate [RHEA:14729]

Sub-pathway: D-glyceraldehyde 3-phosphate from glycerone phosphate
Step 1 of 1: triose-phosphate isomerase (EC 5.3.1.1); methylglyoxal synthase (EC 4.2.3.3). Genes: N309_14084 (A0A099Z201)
  D-glyceraldehyde 3-phosphate = dihydroxyacetone phosphate [RHEA:18585]
  dihydroxyacetone phosphate = methylglyoxal + phosphate [RHEA:17937]

Sub-pathway: pyruvate from D-glyceraldehyde 3-phosphate
Step 1 of 5: glyceraldehyde-3-phosphate dehydrogenase (phosphorylating) (EC 1.2.1.12); glyceraldehyde-3-phosphate dehydrogenase (NAD(P)(+)) (phosphorylating) (EC 1.2.1.59). Genes: N309_11304 (A0A099ZNC3)
  D-glyceraldehyde 3-phosphate + phosphate + NAD(+) = (2R)-3-phospho-glyceroyl phosphate + NADH + H(+) [RHEA:10300]
  S-nitroso-L-cysteinyl-[GAPDH] + L-cysteinyl-[protein] = L-cysteinyl-[GAPDH] + S-nitroso-L-cysteinyl-[protein] [RHEA:66684]
Step 4 of 5: phosphopyruvate hydratase (EC 4.2.1.11). Genes: N309_11411 (A0A099Z7H8)
  (2R)-2-phosphoglycerate = phosphoenolpyruvate + H2O [RHEA:10164]
Step 5 of 5: pyruvate kinase (EC 2.7.1.40). Genes: N309_04298 (A0A099ZEB8)
  pyruvate + ATP = phosphoenolpyruvate + ADP + H(+) [RHEA:18157]

Not placed at a step:
Other members. Genes: N309_15492 (A0A099YXR8), N309_14082 (A0A099Z4J0), N309_13375 (A0A099ZDQ5)

Pathway: glycolysis (carbohydrate degradation) in Tinamus guttatus.
